Vitamins and Cofactor Biosynthesis in Ensifer sojae CCBAU 05684
Subsystem of EMBL GEMs Ensifer sojae CCBAU 05684, a genome-scale metabolic model of Ensifer sojae CCBAU 05684. It holds 8 reactions and 6 genes.
The model file names no subsystems; reactions are grouped by the subsystem or pathway that their identifiers have in BiGG, VMH, KEGG or MetaCyc, so a group may be only a fragment of its pathway.

- CoA + H2O => 2 H+ + Pantetheine 4'-phosphate + Adenosine 3',5'-bisphosphate in the cytosol. Acyl Carrier Protein Synthase (EC 3.6.1.-), encoded by WP_034851493.1.
- 4-Amino-5-hydroxymethyl-2-methylpyrimidine + CTP => 4-Amino-2-methyl-5-phosphomethylpyrimidine + CDP + H+ in the cytosol. Hydroxymethylpyrimidine kinase (CTP), encoded by WP_034857013.1.
- 4-Amino-5-hydroxymethyl-2-methylpyrimidine + UTP => 4-Amino-2-methyl-5-phosphomethylpyrimidine + H+ + UDP in the cytosol. Hydroxymethylpyrimidine kinase (UTP), encoded by WP_034857013.1.
- 4-Amino-5-hydroxymethyl-2-methylpyrimidine + GTP => 4-Amino-2-methyl-5-phosphomethylpyrimidine + GDP + H+ in the cytosol. Hydroxymethylpyrimidine kinase (GTP), encoded by WP_034857013.1.
- FADH2 + H+ + 5,10-Methylenetetrahydrofolate => 5-Methyltetrahydrofolate + FAD in the cytosol. 5,10-methylenetetrahydrofolate reductase (FADH2) (EC 1.7.99.5), encoded by WP_034850718.1.
- D-4'-Phosphopantothenate + CTP + L-Cysteine => N-((R)-4-Phosphopantothenoyl)-L-cysteine + CDP + H+ + Phosphate in the cytosol. Phosphopantothenate-cysteine ligase (EC 6.3.2.5), encoded by WP_034853737.1.
- 2 S-Adenosyl-L-methionine + Coproporphyrinogen III + 2 NADPH + 2 Ferredoxin (oxidized form 4:2) => 2 CO2 + 2 5'-Deoxyadenosine + 2 H+ + 2 L-Methionine + 2 NADP+ + Protoporphyrinogen IX + 2 Ferredoxin (reduced form 4:2) in the cytosol. Oxygen Independent coproporphyrinogen-III oxidase, encoded by WP_085939029.1.
- 2-C-methyl-D-erythritol 2,4-cyclodiphosphate + H+ + Ferredoxin (reduced form 4:2) => 1-hydroxy-2-methyl-2-(E)-butenyl 4-diphosphate + H2O + Ferredoxin (oxidized form 4:2) in the cytosol. 2C-methyl-D-erythritol 2,4 cyclodiphosphate dehydratase, encoded by WP_034852763.1.